One carbon pool by folate - Streptomyces stoeckheimensis
KEGG pathway ssto00670
Organism: Streptomyces stoeckheimensis (Prokaryotes > Bacteria > Actinomycetota > Streptomyces)
The steps and any description are KEGG's general ones. This genome's genes are matched to them by orthology.
Only part of this genome's gene assignments is listed here.
Class: Metabolism > Metabolism of cofactors and vitamins

Methionine degradation (module M00035, partly present):
(1) L-Methionine => S-Adenosyl-L-methionine. Orthophosphate + Diphosphate + S-Adenosyl-L-methionine <=> ATP + L-Methionine + H2O (R00177, EC 2.5.1.6). Catalysed by S-adenosylmethionine synthetase: metK (ACE1OC_33005), metK (ACE1OC_34825), metK (ACE1OC_42450).
(2) S-Adenosyl-L-methionine => S-Adenosyl-L-homocysteine. Reaction R04858.
(3) S-Adenosyl-L-homocysteine => L-Homocysteine. Reaction R00192.
(4) L-Serine + L-Homocysteine => L-Cystathionine. L-Serine + L-Homocysteine <=> L-Cystathionine + H2O (R01290, EC 4.2.1.22). Catalysed by cystathionine beta-synthase: ACE1OC_24970.

Further reactions:
Tetrahydrofolate <=> 5,10-Methylenetetrahydrofolate. 5,10-Methylenetetrahydrofolate + Glycine + H2O <=> Tetrahydrofolate + L-Serine (R00945, EC 2.1.2.1). Catalysed by glycine hydroxymethyltransferase: glyA (ACE1OC_12820), glyA (ACE1OC_13400), glyA (ACE1OC_16165).
5-Methyltetrahydrofolate <=> Tetrahydrofolate. 5-Methyltetrahydrofolate + L-Homocysteine <=> Tetrahydrofolate + L-Methionine (R00946, EC 2.1.1.13). Catalysed by 5-methyltetrahydrofolate--homocysteine methyltransferase: metH (ACE1OC_32045), metH (ACE1OC_34835), metH (ACE1OC_42460).
Tetrahydrofolate <=> 5,10-Methylenetetrahydrofolate. [Protein]-S8-aminomethyldihydrolipoyllysine + Tetrahydrofolate <=> Dihydrolipoylprotein + 5,10-Methylenetetrahydrofolate + Ammonia (R04125, EC 2.1.2.10). Catalysed by glycine cleavage system T protein (aminomethyltransferase): gcvT (ACE1OC_12810).
5,10-Methylenetetrahydrofolate => 5-Methyltetrahydrofolate. 5-Methyltetrahydrofolate + NAD+ <=> 5,10-Methylenetetrahydrofolate + NADH + H+ (R07168, EC 1.5.1.54). Catalysed by methylenetetrahydrofolate reductase (NADH): metF (ACE1OC_29460), metF (ACE1OC_42465).
5,10-Methenyltetrahydrofolate => Folinic acid. Folinic acid <=> 5,10-Methenyltetrahydrofolate + H2O (R02300, EC 2.1.2.10). Catalysed by glycine cleavage system T protein (aminomethyltransferase): gcvT.
5,10-Methenyltetrahydrofolate => Tetrahydrofolate. 5'-Phosphoribosylglycinamide + 5,10-Methenyltetrahydrofolate + H2O <=> 5'-Phosphoribosyl-N-formylglycinamide + Tetrahydrofolate (R04326, EC 2.1.2.2). Catalysed by phosphoribosylglycinamide formyltransferase 1: purN (ACE1OC_16245).
10-Formyltetrahydrofolate => Tetrahydrofolate. 10-Formyltetrahydrofolate + H2O <=> Formate + Tetrahydrofolate (R00944, EC 3.5.1.10). Catalysed by formyltetrahydrofolate deformylase: purU (ACE1OC_23265).
10-Formyltetrahydrofolate <=> Tetrahydrofolate. 10-Formyltetrahydrofolate + 5'-Phosphoribosylglycinamide <=> Tetrahydrofolate + 5'-Phosphoribosyl-N-formylglycinamide (R04325, EC 2.1.2.2). Catalysed by phosphoribosylglycinamide formyltransferase 1: purN.
10-Formyltetrahydrofolate <=> Tetrahydrofolate. 10-Formyltetrahydrofolate + 1-(5'-Phosphoribosyl)-5-amino-4-imidazolecarboxamide <=> Tetrahydrofolate + 1-(5'-Phosphoribosyl)-5-formamido-4-imidazolecarboxamide (R04560, EC 2.1.2.3). Catalysed by phosphoribosylaminoimidazolecarboxamide formyltransferase / IMP cyclohydrolase: purH (ACE1OC_16240).
L-Homocysteine => L-Methionine. S-Methyl-L-methionine + L-Homocysteine <=> 2 L-Methionine (R11063, EC 2.1.1.10). Catalysed by homocysteine S-methyltransferase: mmuM (ACE1OC_10435).

Other genes on the map:
gcvP (ACE1OC_33760): glycine cleavage system P protein (glycine dehydrogenase) [K00281; EC 1.4.4.2]
lpdA (ACE1OC_29075): dihydrolipoyl dehydrogenase [K00382; EC 1.8.1.4]
lpdA (ACE1OC_37190): dihydrolipoyl dehydrogenase [K00382; EC 1.8.1.4]
gcvH (ACE1OC_12815): glycine cleavage system H protein [K02437]

Modules complete in this genome:
Glycine cleavage system (M00621)
